(R)-mevalonate biosynthesis in Chlorella variabilis

Class: Metabolic intermediate biosynthesis. Proteins placed by automatic annotation (unreviewed entries).

Sub-pathway: (R)-mevalonate from acetyl-CoA
Step 2 of 3: hydroxymethylglutaryl-CoA synthase (EC 2.3.3.10). Genes: CHLNCDRAFT_138158 (E1Z3P2)
  acetoacetyl-CoA + acetyl-CoA + H2O = (3S)-3-hydroxy-3-methylglutaryl-CoA + CoA + H(+) [RHEA:10188]
